# Amino sugar and nucleotide sugar metabolism - Rhizobium sullae
KEGG pathway rsul00520
Organism: Rhizobium sullae (Prokaryotes > Bacteria > Alphaproteobacteria > Rhizobium)
Derived from the reference map by orthology, which does not show that the pathway is active here.
Class: Metabolism > Glycan biosynthesis and metabolism

UDP-MurNAc biosynthesis, Fru-6P => UDP-MurNAc (module M00995, complete in this genome)
Step 1: D-Fructose 6-phosphate => D-Glucosamine 6-phosphate. L-Glutamine + D-Fructose 6-phosphate <=> L-Glutamate + D-Glucosamine 6-phosphate (R00768, EC 2.6.1.16). Catalysed by glutamine---fructose-6-phosphate transaminase (isomerizing): glmS (N2599_08800), N2599_17235.
Step 2: D-Glucosamine 6-phosphate <=> alpha-D-Glucosamine 1-phosphate. alpha-D-Glucosamine 1-phosphate <=> D-Glucosamine 6-phosphate (R02060, EC 5.4.2.10). Catalysed by phosphoglucosamine mutase: glmM (N2599_14270).
Step 3: alpha-D-Glucosamine 1-phosphate => N-Acetyl-alpha-D-glucosamine 1-phosphate. Acetyl-CoA + alpha-D-Glucosamine 1-phosphate <=> CoA + N-Acetyl-alpha-D-glucosamine 1-phosphate (R05332, EC 2.3.1.157). Catalysed by bifunctional UDP-N-acetylglucosamine pyrophosphorylase / glucosamine-1-phosphate N-acetyltransferase: glmU (N2599_08805).
Step 4: N-Acetyl-alpha-D-glucosamine 1-phosphate => UDP-N-acetyl-alpha-D-glucosamine. UTP + N-Acetyl-alpha-D-glucosamine 1-phosphate <=> Diphosphate + UDP-N-acetyl-alpha-D-glucosamine (R00416, EC 2.7.7.23). Catalysed by bifunctional UDP-N-acetylglucosamine pyrophosphorylase / glucosamine-1-phosphate N-acetyltransferase: glmU.
Step 5: UDP-N-acetyl-alpha-D-glucosamine => UDP-N-acetyl-3-(1-carboxyvinyl)-D-glucosamine. Phosphoenolpyruvate + UDP-N-acetyl-alpha-D-glucosamine <=> UDP-N-acetyl-3-(1-carboxyvinyl)-D-glucosamine + Orthophosphate (R00660, EC 2.5.1.7). Catalysed by UDP-N-acetylglucosamine 1-carboxyvinyltransferase: murA (N2599_01075).
Step 6: UDP-N-acetyl-3-(1-carboxyvinyl)-D-glucosamine => UDP-N-acetylmuramate. UDP-N-acetylmuramate + NAD+ <=> UDP-N-acetyl-3-(1-carboxyvinyl)-D-glucosamine + NADH + H+ (R03191, EC 1.3.1.98). Catalysed by UDP-N-acetylmuramate dehydrogenase: murB (N2599_05340). Alternatively: UDP-N-acetylmuramate + NADP+ <=> UDP-N-acetyl-3-(1-carboxyvinyl)-D-glucosamine + NADPH + H+ (R03192, EC 1.3.1.98). Catalysed by UDP-N-acetylmuramate dehydrogenase: murB.

UDP-Glc biosynthesis, Glc => UDP-Glc (module M00549, complete in this genome)
Step 1: alpha-D-Glucose => alpha-D-Glucose 6-phosphate. ATP + alpha-D-Glucose <=> ADP + alpha-D-Glucose 6-phosphate (R01786, EC 2.7.1.2). Catalysed by glucokinase: N2599_19215; glucokinase: N2599_31350.
Step 2: alpha-D-Glucose 6-phosphate <=> D-Glucose 1-phosphate. D-Glucose 1-phosphate <=> alpha-D-Glucose 6-phosphate (R00959, EC 5.4.2.2). Catalysed by phosphoglucomutase: N2599_14985.
Step 3: D-Glucose 1-phosphate <=> UDP-glucose. UTP + D-Glucose 1-phosphate <=> Diphosphate + UDP-glucose (R00289, EC 2.7.7.9). Catalysed by UTP--glucose-1-phosphate uridylyltransferase: galU (N2599_14770).

UDP-Xyl/L-Ara biosynthesis, UDP-Glc => UDP-Xyl => UDP-L-Ala (module M00997, complete in this genome)
Step 1: UDP-glucose => UDP-glucuronate. UDP-glucose + H2O + 2 NAD+ <=> UDP-glucuronate + 2 NADH + 2 H+ (R00286, EC 1.1.1.22). Catalysed by UDPglucose 6-dehydrogenase: N2599_13100, N2599_25735.
Step 2: UDP-glucuronate => UDP-D-xylose. UDP-glucuronate <=> UDP-D-xylose + CO2 (R01384, EC 4.1.1.35). Catalysed by UDP-glucuronate decarboxylase: N2599_09620, N2599_25720.
Step 3: UDP-D-xylose <=> UDP-L-arabinose. UDP-L-arabinose <=> UDP-D-xylose (R01473, EC 5.1.3.5). Catalysed by UDP-arabinose 4-epimerase: galE (N2599_09615), galE (N2599_25725).

GDP-Man biosynthesis, Fru-6P => GDP-Man (module M01000, complete in this genome)
Step 1: D-Fructose 6-phosphate <=> D-Mannose 6-phosphate. D-Mannose 6-phosphate <=> D-Fructose 6-phosphate (R00772, EC 5.3.1.8). Catalysed by mannose-6-phosphate isomerase: N2599_29740.
Step 2: D-Mannose 6-phosphate <=> D-Mannose 1-phosphate (R01818, EC 5.4.2.8). Catalysed by phosphomannomutase: N2599_13090, N2599_29750.
Step 3: D-Mannose 1-phosphate <=> GDP-mannose. GTP + D-Mannose 1-phosphate <=> Diphosphate + GDP-mannose (R00885, EC 2.7.7.13). Catalysed by mannose-1-phosphate guanylyltransferase: N2599_13095.

UDP-MurNAc biosynthesis, anhMurNAc => UDP-MurNAc (module M00996, partly present)
Step 1: 1,6-Anhydro-N-acetyl-beta-muramate => N-Acetylmuramic acid 6-phosphate. ATP + 1,6-Anhydro-N-acetyl-beta-muramate + H2O <=> ADP + N-Acetylmuramic acid 6-phosphate (R12755, EC 2.7.1.170). Catalysed by anhydro-N-acetylmuramic acid kinase: N2599_07915.
Step 2: N-Acetylmuramic acid 6-phosphate => N-Acetylmuramate. Reaction R11785. No gene is listed for this step.
Step 3: N-Acetylmuramate => N-Acetylmuramic acid alpha-1-phosphate. N-Acetylmuramate + ATP <=> N-Acetylmuramic acid alpha-1-phosphate + ADP (R11024, EC 2.7.1.221). Catalysed by N-acetylmuramate 1-kinase: tsaE (N2599_18195).
Step 4: N-Acetylmuramic acid alpha-1-phosphate => UDP-N-acetylmuramate. N-Acetylmuramic acid alpha-1-phosphate + UTP <=> UDP-N-acetylmuramate + Diphosphate (R11025, EC 2.7.7.99). Catalysed by N-acetyl-alpha-D-muramate 1-phosphate uridylyltransferase: N2599_18190.

Further reactions
* UDP-glucuronate <=> UDP-D-galacturonate (R01385, EC 5.1.3.6). Catalysed by UDP-glucuronate 4-epimerase: N2599_13105.
* UDP-glucose <=> UDP-alpha-D-galactose (R00291, EC 5.1.3.2). Catalysed by UDP-glucose 4-epimerase: galE (N2599_01010), galE (N2599_17615).
* D-Glucosamine 6-phosphate => D-Fructose 6-phosphate. D-Glucosamine 6-phosphate + H2O <=> D-Fructose 6-phosphate + Ammonia (R00765, EC 3.5.99.6). Catalysed by glucosamine-6-phosphate deaminase: nagB (N2599_32290).
* UDP-N-acetyl-alpha-D-glucosamine <=> UDP-N-acetyl-D-mannosamine (R00420, EC 5.1.3.14). Catalysed by UDP-N-acetylglucosamine 2-epimerase (non-hydrolysing): wecB (N2599_23465).
* N-Acetyl-D-glucosamine 6-phosphate => D-Glucosamine 6-phosphate. N-Acetyl-D-glucosamine 6-phosphate + H2O <=> D-Glucosamine 6-phosphate + Acetate (R02059, EC 3.5.1.25). Catalysed by N-acetylglucosamine-6-phosphate deacetylase: nagA (N2599_17230).
* N-Acetyl-D-glucosamine => N-Acetyl-alpha-D-glucosamine 1-phosphate. N-Acetyl-D-glucosamine + ATP <=> N-Acetyl-alpha-D-glucosamine 1-phosphate + ADP (R08968, EC 2.7.1.162, 2.7.1.-). Catalysed by N-acetylmuramate 1-kinase: tsaE.
* D-Glucosamine => D-Glucosamine 6-phosphate. ATP + D-Glucosamine <=> ADP + D-Glucosamine 6-phosphate (R01961, EC 2.7.1.8). Catalysed by glucosamine kinase: N2599_05015.
* Chitobiose => N-Acetyl-D-glucosamine. Chitobiose + H2O <=> 2 N-Acetyl-D-glucosamine (R00022, EC 3.2.1.52). Catalysed by beta-N-acetylhexosaminidase: nagZ (N2599_09745); hexosaminidase: N2599_21980.
* alpha-D-Glucose 6-phosphate <=> beta-D-Fructose 6-phosphate (R02740, EC 5.3.1.9). Catalysed by glucose-6-phosphate isomerase: pgi (N2599_00545).
* alpha-D-Glucose 6-phosphate <=> D-Fructose 6-phosphate (R13199, EC 5.3.1.9). Catalysed by glucose-6-phosphate isomerase: pgi.
* D-Glucose 1-phosphate <=> ADP-glucose. ATP + D-Glucose 1-phosphate <=> Diphosphate + ADP-glucose (R00948, EC 2.7.7.27). Catalysed by glucose-1-phosphate adenylyltransferase: glgC (N2599_14975).
* D-Glucose 1-phosphate <=> CDP-glucose. CTP + D-Glucose 1-phosphate <=> Diphosphate + CDP-glucose (R00956, EC 2.7.7.33). Catalysed by glucose-1-phosphate cytidylyltransferase: rfbF (N2599_25190).
* D-Glucose 1-phosphate => dTDP-glucose. dTTP + D-Glucose 1-phosphate <=> Diphosphate + dTDP-glucose (R02328, EC 2.7.7.24). Catalysed by glucose-1-phosphate thymidylyltransferase: rfbA (N2599_09480).
* UDP-glucose => UDP-6-sulfoquinovose. UDP-glucose + Sulfite <=> UDP-6-sulfoquinovose + H2O (R05775, EC 3.13.1.1). Catalysed by UDP-sulfoquinovose synthase: N2599_14320.
* 1,4-beta-D-Xylan => D-Xylose. D-Xylose + 1,4-beta-D-Xylan <=> 1,4-beta-D-Xylan + H2O (R01433, EC 3.2.1.37). Catalysed by xylan 1,4-beta-xylosidase: N2599_06835.
* Arabinan => L-Arabinose. Arabinan + H2O <=> Arabinan + L-Arabinose (R01762, EC 3.2.1.55). Catalysed by alpha-L-arabinofuranosidase: N2599_33520.
* D-Mannose => D-Mannose 6-phosphate. Protein N(pi)-phospho-L-histidine + D-Mannose <=> Protein histidine + D-Mannose 6-phosphate (R02630, EC 2.7.1.191). Catalysed by mannose PTS system EIIA component: N2599_18215.
* GDP-mannose => GDP-D-mannuronate. GDP-mannose + H2O + 2 NAD+ <=> GDP-D-mannuronate + 2 NADH + 2 H+ (R00880, EC 1.1.1.132). Catalysed by GDP-mannose 6-dehydrogenase: N2599_29805.
* D-Fructose => D-Fructose 6-phosphate. ATP + D-Fructose <=> ADP + D-Fructose 6-phosphate (R00760, EC 2.7.1.4). Catalysed by fructokinase: N2599_00530.

Modules complete in this genome
* UDP-Glc biosynthesis, Glc => UDP-Glc (M00549)
* UDP-GlcNAc biosynthesis, prokaryotes, Fru-6P => UDP-GlcNAc (M00909)
* UDP-MurNAc biosynthesis, Fru-6P => UDP-MurNAc (M00995)
* UDP-Xyl/L-Ara biosynthesis, UDP-Glc => UDP-Xyl => UDP-L-Ala (M00997)
* UDP-GlcA/GalA biosynthesis, UDP-Glc => UDP-GlcA => UDP-GalA (M00999)
* GDP-Man biosynthesis, Fru-6P => GDP-Man (M01000)
